Glutathione metabolism - Chlorobium phaeobacteroides BS1
KEGG pathway cpb00480
Organism: Chlorobium phaeobacteroides BS1 (Prokaryotes > Bacteria > Chlorobiota > Chlorobium)
Projected from a reference pathway through KEGG orthologs, so not all of it need apply to this organism.
Class: Metabolism > Metabolism of other amino acids

## Reactions
* gamma-L-Glutamyl-L-cysteine => Glutathione. ATP + gamma-L-Glutamyl-L-cysteine + Glycine <=> ADP + Orthophosphate + Glutathione (R00497, EC 6.3.2.3). Catalysed by glutathione synthase: Cphamn1_0666.
* 5-Oxoproline => L-Glutamate. ATP + 5-Oxoproline + 2 H2O <=> ADP + Orthophosphate + L-Glutamate (R00251, EC 3.5.2.9). Catalysed by 5-oxoprolinase (ATP-hydrolysing): Cphamn1_1376.
* Cys-Gly => Glycine + L-Cysteine. Cys-Gly + H2O <=> L-Cysteine + Glycine (R00899, EC 3.4.11.2, 3.4.13.-). Catalysed by aminopeptidase N: Cphamn1_1408; dipeptidase D: Cphamn1_1387.
* R-S-Cysteinylglycine => S-Substituted L-cysteine + Glycine. R-S-Cysteinylglycine + H2O <=> S-Substituted L-cysteine + Glycine (R04951, EC 3.4.11.2, 3.4.13.-). Catalysed by aminopeptidase N: Cphamn1_1408; dipeptidase D: Cphamn1_1387.
* NADP+ => NADPH. Isocitrate + NADP+ <=> 2-Oxoglutarate + CO2 + NADPH + H+ (R00267, EC 1.1.1.42). Catalysed by isocitrate dehydrogenase: Cphamn1_0799.
* NADP+ => NADPH. 6-Phospho-D-gluconate + NADP+ <=> D-Ribulose 5-phosphate + CO2 + NADPH + H+ (R01528, EC 1.1.1.44). Catalysed by 6-phosphogluconate dehydrogenase: Cphamn1_2105.
* NADP+ => NADPH. beta-D-Glucose 6-phosphate + NADP+ <=> D-Glucono-1,5-lactone 6-phosphate + NADPH + H+ (R02736, EC 1.1.1.363, 1.1.1.49). Catalysed by glucose-6-phosphate 1-dehydrogenase: Cphamn1_2104.
